One subsystem of Lactobacillus_kitasatonis_MAG_01__testmultiplegenomes_RAST_fbamodel_SEED_model (TheMEMOLab/SalmonMicrobialGenomeAtlas_SMGA), a genome-scale metabolic model of Lactobacillus kitasatonis: 9 reactions and 7 genes.
The model file names no subsystems; reactions are grouped by the subsystem or pathway that their identifiers have in BiGG, VMH, KEGG or MetaCyc, so a group may be only a fragment of its pathway.

reaction | equation | compartment | EC | gene rule | PMID
CoA:apo-[acyl-carrier-protein] pantetheinephosphotransferase | CoA + apo-ACP ⇌ Adenosine 3-5-bisphosphate + ACP | cytosol_0 | 2.7.8.-, 2.7.8.7 | Lactobacillus_kitasatonis_MAG_01__testmultiplegenomes.RAST.CDS.1980 | -
ATP:pantothenate 4'-phosphotransferase | ATP + PAN → ADP + H+ + 4-phosphopantothenate | cytosol_0 | 2.7.1.33 | Lactobacillus_kitasatonis_MAG_01__testmultiplegenomes.RAST.CDS.2016 | -
4 Phosphopantothenate L cysteine ligase | CTP + L-Cysteine + 4-phosphopantothenate → PPi + CMP + 2 H+ + (R)-4'-Phosphopantothenoyl-L-cysteine | cytosol_0 | 6.3.2.5 | Lactobacillus_kitasatonis_MAG_01__testmultiplegenomes.RAST.CDS.422 | -
N-[(R)-4'-Phosphopantothenoyl]-L-cysteine carboxy-lyase | H+ + (R)-4'-Phosphopantothenoyl-L-cysteine → CO2 + Phosphopantetheine | cytosol_0 | 4.1.1.36 | Lactobacillus_kitasatonis_MAG_01__testmultiplegenomes.RAST.CDS.422 | -
ATP:pantetheine-4'-phosphate adenylyltransferase | ATP + Phosphopantetheine → PPi + Dephospho-CoA | cytosol_0 | 2.7.7.3 | Lactobacillus_kitasatonis_MAG_01__testmultiplegenomes.RAST.CDS.1669 | -
ATP:dephospho-CoA 3'-phosphotransferase | ATP + Dephospho-CoA → ADP + CoA + H+ | cytosol_0 | 2.7.1.24 | Lactobacillus_kitasatonis_MAG_01__testmultiplegenomes.RAST.CDS.1092 | -
4 Phosphopantothenate L cysteine ligase | ATP + L-Cysteine + 4-phosphopantothenate → PPi + AMP + 2 H+ + (R)-4'-Phosphopantothenoyl-L-cysteine | cytosol_0 | 6.3.2.5, 6.3.2.51 | Lactobacillus_kitasatonis_MAG_01__testmultiplegenomes.RAST.CDS.422 | -
Pantoate NADP plus 2 oxidoreductase | NADP + Pantoate ⇌ NADPH + H+ + 2-Dehydropantoate | cytosol_0 | 1.1.1.169 | Lactobacillus_kitasatonis_MAG_01__testmultiplegenomes.RAST.CDS.934 or Lactobacillus_kitasatonis_MAG_01__testmultiplegenomes.RAST.CDS.1509 | -
ATP:pantothenate 4'-phosphotransferase | ATP + Pantetheine → ADP + H+ + Phosphopantetheine | cytosol_0 | 2.7.1.33, 2.7.1.34 | Lactobacillus_kitasatonis_MAG_01__testmultiplegenomes.RAST.CDS.2016 | -

Genes: Lactobacillus_kitasatonis_MAG_01__testmultiplegenomes.RAST.CDS.422, Lactobacillus_kitasatonis_MAG_01__testmultiplegenomes.RAST.CDS.1092, Lactobacillus_kitasatonis_MAG_01__testmultiplegenomes.RAST.CDS.1669, Lactobacillus_kitasatonis_MAG_01__testmultiplegenomes.RAST.CDS.1980, Lactobacillus_kitasatonis_MAG_01__testmultiplegenomes.RAST.CDS.2016, Lactobacillus_kitasatonis_MAG_01__testmultiplegenomes.RAST.CDS.934, Lactobacillus_kitasatonis_MAG_01__testmultiplegenomes.RAST.CDS.1509

Subsystem: Pantothenate and CoA biosynthesis